Naphthalene degradation - Pragia fontium
KEGG pathway pfq00626
Organism: Pragia fontium (Prokaryotes > Bacteria > Enterobacteria > Pragia)
Projected from a reference pathway through KEGG orthologs, so not all of it need apply to this organism.
Class: Metabolism > Xenobiotics biodegradation and metabolism

Reactions:
* 1-Hydroxymethylnaphthalene => 1-Naphthaldehyde. 1-Hydroxymethylnaphthalene + NAD+ <=> 1-Naphthaldehyde + NADH + H+ (R06917, EC 1.1.1.1). Catalysed by S-(hydroxymethyl)glutathione dehydrogenase / alcohol dehydrogenase: QQ39_09785; acetaldehyde dehydrogenase / alcohol dehydrogenase: QQ39_11160; alcohol dehydrogenase: QQ39_00695.
* (2-Naphthyl)methanol => 2-Naphthaldehyde. (2-Naphthyl)methanol + NAD+ <=> 2-Naphthaldehyde + NADH + H+ (R06927, EC 1.1.1.1). Catalysed by S-(hydroxymethyl)glutathione dehydrogenase / alcohol dehydrogenase: QQ39_09785; acetaldehyde dehydrogenase / alcohol dehydrogenase: QQ39_11160; alcohol dehydrogenase: QQ39_00695.
